# Cell cycle organisation > DNA replication > maturation > DNA ligase (LIG1)

Organism: Hordeum vulgare
Source: MapMan bin assignment (PLAZA 5.0)

Genes assigned to this bin (1):
- Horvu_MOREX_1H01G279000

Identifier: 13.2.4.3
Parent bin: Cell cycle organisation > DNA replication > maturation
